MapMan bin: Cell wall organisation > pectin > homogalacturonan > modification and degradation > pectin methylesterase
Species: Lolium perenne
Database: MapMan bin assignment (PLAZA 5.0)
Identifier: 21.3.1.2.1
Parent bin: Cell wall organisation > pectin > homogalacturonan > modification and degradation

Genes assigned to this bin (32):
- V3.Lp_chr3_0G9894
- V3.Lp_chr4_0G21906
- V3.Lp_chr2_0G22542
- V3.Lp_chr3_0G13686
- V3.Lp_chr2_0G18914
- V3.Lp_chr1_0G9290
- V3.Lp_chr4_0G20908
- V3.Lp_chr1_0G6504
- V3.Lp_chr1_0G17752
- V3.Lp_chr4_0G22228
- V3.Lp_chr3_0G17328
- V3.Lp_chr6_0G17858
- V3.Lp_chr5_0G13350
- V3.Lp_chr3_0G21166
- V3.Lp_chr2_0G5224
- V3.Lp_chr4_0G26468
- V3.Lp_chr2_0G22680
- V3.Lp_chr2_0G21874
- V3.Lp_chr2_0G3392
- V3.Lp_chr2_0G22696
- V3.Lp_chr2_0G462
- V3.Lp_chr2_0G17020
- V3.Lp_chr1_0G13840
- V3.Lp_chr7_0.1G1686
- V3.Lp_chr1_0G19180
- V3.Lp_chr4_0G13722
- V3.Lp_chr2_0G3390
- V3.Lp_chr2_0G2914
- V3.Lp_chr4_0G88
- V3.Lp_chr4_0G13970
- V3.Lp_chr7_0.1G5290
- V3.Lp_chr7_0.1G7282
